Lanosterol biosynthesis in Bipolaris oryzae ATCC 44560

Class: Terpene metabolism. Proteins placed by automatic annotation (unreviewed entries).

Sub-pathway: lanosterol from farnesyl diphosphate
Step 1 of 3: squalene synthase (EC 2.5.1.21). Genes: COCMIDRAFT_89307 (W6ZJQ7)
  2 (2E,6E)-farnesyl diphosphate + NADH + H(+) = squalene + 2 diphosphate + NAD(+) [RHEA:32299]
  2 (2E,6E)-farnesyl diphosphate + NADPH + H(+) = squalene + 2 diphosphate + NADP(+) [RHEA:32295]
Step 2 of 3: squalene monooxygenase (EC 1.14.14.17). Genes: COCMIDRAFT_96504 (W6Z096)
  squalene + reduced [NADPH--hemoprotein reductase] + O2 = (S)-2,3-epoxysqualene + oxidized [NADPH--hemoprotein reductase] + H2O + H(+) [RHEA:25282]
